# mRNA surveillance pathway - Anser cygnoides (swan goose)
KEGG pathway acyg03015
Organism: Anser cygnoides (swan goose) (Eukaryotes > Animals > Birds > Anseriformes)
The steps and any description are KEGG's general ones. This genome's genes are matched to them by orthology.
Class: Genetic Information Processing > Translation

[Interactions and regulation (reference wiring, genes placed by orthology)]
NCBP1 binds NCBP2/106037400 [NCBP2] and UPF1.
NUDT21 binds CPSF6/CPSF7.
CLP1 binds PCF11.
The complex of FIP1L1/106038574 [FIP1L1] + CPSF3 + CPSF2 + CPSF1 + CPSF4/CPSF4L binds the complex of WDR33 + WDR82 + PPP1CB/PPP1CC/PPP1CA + SSU72.
106029518 [NXF] binds NXT2.
SYMPK binds the complex of CSTF1 + CSTF2 + CSTF3.
MSI1 binds PABPC1/PABPC4/PABPC1L.
ETF1 binds the complex of UPF1 + UPF2 + UPF3B/UPF3A.
The complex of UPF1 + UPF2 + UPF3B/UPF3A binds GSPT1.
GSPT1 binds PABPC1/PABPC4/PABPC1L.
SMG1 binds PPP2CA group (PPP2CA, PPP2CB, PPP2R2B, PPP2R2C, PPP2R2A, PPP2R2D, PPP2R3B, PPP2R3C, PPP2R3A, PPP2R5A, PPP2R5E, PPP2R5D, PPP2R5C) and SMG7.
SMG1 activates UPF1 by phosphorylation and binding.
SMG7 binds SMG5 and UPF1.
SMG5 binds UPF1.
PPP2CA group binds SMG5 and SMG6.
SMG6 binds UPF1.
106032420 [HBS1] binds PELO.

[Genes]
RNMT (106034918): mRNA cap guanine-N7 methyltransferase [K00565; EC 2.1.1.56]
ETF1 (106034407): peptide chain release factor subunit 1 [K03265]
GSPT1 (106033561): peptide chain release factor subunit 3 [K03267]
PPP2R2B (106032725): serine\/threonine-protein phosphatase 2A 55 kDa regulatory subunit B beta isoform isoform X2 [K04354]
PPP2R2C (106035065): protein phosphatase 2, regulatory subunit B, gamma isoform X1 [K04354]
PPP2R2A (106046261): serine\/threonine-protein phosphatase 2A 55 kDa regulatory subunit B alpha isoform isoform X1 [K04354]
PPP2R2D (106047324): serine\/threonine-protein phosphatase 2A 55 kDa regulatory subunit B delta isoform isoform X3 [K04354]
PPP2CA (106032768): serine\/threonine-protein phosphatase 2A catalytic subunit alpha isoform [K04382; EC 3.1.3.16]
PPP2CB (106035222): serine\/threonine-protein phosphatase 2A catalytic subunit beta isoform isoform X1 [K04382; EC 3.1.3.16]
SYMPK (106029578): symplekin [K06100]
PPP1CB (106029776): serine/threonine-protein phosphatase PP1-beta catalytic subunit [K06269; EC 3.1.3.16]
PPP1CC (106031410): serine/threonine-protein phosphatase PP1-gamma catalytic subunit [K06269; EC 3.1.3.16]
PPP1CA (125180844): serine/threonine-protein phosphatase PP1-alpha catalytic subunit [K06269; EC 3.1.3.16]
PELO (106035624): protein pelota [K06965]
SMG1 (106033465): serine/threonine-protein kinase SMG1 isoform X2 [K08873; EC 2.7.11.1]
SMG6 (106049176): protein SMG6 [K11124; EC 3.1.-.-]
SMG5 (106048955): protein SMG5 [K11125]
PPP2R3B (106035705): serine\/threonine-protein phosphatase 2A regulatory subunit B'' subunit beta isoform X1 [K11583]
PPP2R3C (106038822): serine\/threonine-protein phosphatase 2A regulatory subunit B'' subunit gamma isoform X1 [K11583]
PPP2R3A (106039221): LOW QUALITY PROTEIN: serine\/threonine-protein phosphatase 2A regulatory subunit B'' subunit alpha [K11583]
PPP2R5A (106031536): serine\/threonine-protein phosphatase 2A 56 kDa regulatory subunit alpha isoform isoform X1 [K11584]
PPP2R5E (106037192): serine\/threonine-protein phosphatase 2A 56 kDa regulatory subunit epsilon isoform isoform X1 [K11584]
PPP2R5D (106044738): serine\/threonine-protein phosphatase 2A 56 kDa regulatory subunit delta isoform isoform X3 [K11584]
PPP2R5C (106047007): serine\/threonine-protein phosphatase 2A 56 kDa regulatory subunit gamma isoform isoform X3 [K11584]
DDX39B (136788356): LOW QUALITY PROTEIN: spliceosome RNA helicase DDX39B [K12812; EC 5.6.2.7]
RBM8A (125184689): RNA-binding protein 8A [K12876]
MAGOH (106033000): protein mago nashi homolog [K12877]
ALYREF (106046757): THO complex subunit 4 [K12881]
NCBP1 (106040135): nuclear cap-binding protein subunit 1 [K12882]
NCBP2 (106036166): nuclear cap-binding protein subunit 2 [K12883]
106037400: nuclear cap-binding protein subunit 2 [K12883]
EIF4A3 (106045575): eukaryotic initiation factor 4A-III [K13025; EC 5.6.2.7]
FUS (106029462): RNA-binding protein FUS [K13098]
PNN (106038780): pinin [K13114]
PABPC1 (106035293): polyadenylate-binding protein 1 isoform X1 [K13126]
PABPC4 (106038057): polyadenylate-binding protein 4 isoform X1 [K13126]
PABPC1L (106041062): polyadenylate-binding protein 1-like isoform X1 [K13126]
SRRM1 (106038022): serine/arginine repetitive matrix protein 1 isoform X1 [K13171]
RNGTT (106035397): mRNA-capping enzyme isoform X2 [K13917; EC 2.7.7.50, 3.6.1.74]
106029518: nuclear RNA export factor 1 [K14284]
NXT2 (106038591): NTF2-related export protein 1/2 [K14285]
PYM1 (136788019): partner of Y14 and mago [K14294]
CASC3 (106049682): protein CASC3 [K14323]
SAP18 (106040374): histone deacetylase complex subunit SAP18 [K14324]
RNPS1 (106046320): RNA-binding protein with serine-rich domain 1 [K14325]
UPF1 (106047929): regulator of nonsense transcripts 1 isoform X1 [K14326; EC 5.6.2.5, 5.6.2.3]
UPF2 (106046208): regulator of nonsense transcripts 2 [K14327]
UPF3B (106037648): regulator of nonsense transcripts 3 [K14328]
UPF3A (106046448): regulator of nonsense transcripts 3 [K14328]
PAPOLA (106036217): poly(A) polymerase alpha isoform X5 [K14376; EC 2.7.7.19]
PAPOLG (106036629): poly(A) polymerase gamma isoform X1 [K14376; EC 2.7.7.19]
PABPN1L (106046521): polyadenylate-binding protein 2 [K14396]
136789527: polyadenylate-binding protein 2 [K14396]
NUDT21 (106043126): cleavage and polyadenylation specificity factor subunit 5 [K14397]
CPSF6 (106046943): cleavage and polyadenylation specificity factor subunit 6/7 [K14398]
CPSF7 (106048271): cleavage and polyadenylation specificity factor subunit 6/7 [K14398]
CLP1 (106033820): polyribonucleotide 5'-hydroxyl-kinase Clp1 [K14399; EC 2.7.1.78]
PCF11 (106048038): pre-mRNA cleavage complex 2 protein Pcf11 [K14400]
CPSF1 (106029387): cleavage and polyadenylation specificity factor subunit 1 [K14401]
CPSF2 (106036563): cleavage and polyadenylation specificity factor subunit 2 [K14402]
CPSF3 (106030709): cleavage and polyadenylation specificity factor subunit 3 [K14403; EC 3.1.27.-]
CPSF4 (106032090): cleavage and polyadenylation specificity factor subunit 4 [K14404]
CPSF4L (106034598): cleavage and polyadenylation specificity factor subunit 4 [K14404]
FIP1L1 (106030821): pre-mRNA 3'-end-processing factor FIP1 [K14405]
106038574: pre-mRNA 3'-end-processing factor FIP1 [K14405]
CSTF1 (106041889): cleavage stimulation factor subunit 1 [K14406]
CSTF2 (106037371): cleavage stimulation factor subunit 2 [K14407]
CSTF3 (106033910): cleavage stimulation factor subunit 3 [K14408]
SMG7 (106042499): protein SMG7 [K14409]
MSI1 (106031448): RNA-binding protein Musashi [K14411]
106032420: elongation factor 1 alpha-like protein [K14416]
WDR82 (106042813): COMPASS component SWD2 [K14962]
WDR33 (106040298): polyadenylation factor subunit 2 [K15542]
SSU72 (106044642): RNA polymerase II subunit A C-terminal domain phosphatase SSU72 [K15544; EC 3.1.3.16]
106040231: ATP-dependent RNA helicase DDX19B [K18655; EC 5.6.2.7]
GLE1 (106047312): nucleoporin GLE1 [K18723]
TARDBP (106040227): TAR DNA-binding protein 43 [K23600]
